A KEGG organism pathway
Organism: Marinilongibacter aquaticus (Prokaryotes > Bacteria > Bacteroidota > Marinilongibacter)
Derived from the reference map by orthology, which does not show that the pathway is active here.
Only part of this genome's gene assignments is listed here.

Genes
  pnp (LAG90_02630): polyribonucleotide nucleotidyltransferase [K00962; EC 2.7.7.8]
  ruvC (LAG90_17430): crossover junction endodeoxyribonuclease RuvC [K01159; EC 3.1.21.10]
  dnaB (LAG90_02685): replicative DNA helicase [K02314; EC 5.6.2.3]
  dnaB (LAG90_08405): replicative DNA helicase [K02314; EC 5.6.2.3]
  dnaG (LAG90_07720): DNA primase [K02316; EC 2.7.7.101]
  polA (LAG90_00355): DNA polymerase I [K02335; EC 2.7.7.7]
  dnaE (LAG90_01115): DNA polymerase III subunit alpha [K02337; EC 2.7.7.7]
  dnaN (LAG90_11305): DNA polymerase III subunit beta [K02338; EC 2.7.7.7]
  LAG90_13585: 3'-5' exonuclease [K02342; EC 2.7.7.7]
  ssb (LAG90_07705): single-strand DNA-binding protein [K03111]
  ssb (LAG90_15345): single-strand DNA-binding protein [K03111]
  ruvB (LAG90_12450): holliday junction DNA helicase RuvB [K03551; EC 5.6.2.4]
  recA (LAG90_19260): recombination protein RecA [K03553]
  recF (LAG90_11440): DNA replication and repair protein RecF [K03629]
  recN (LAG90_18895): DNA repair protein RecN (Recombination protein N) [K03631]
  LAG90_08335: ATP-dependent DNA helicase [K03654; EC 5.6.2.4]
  recG (LAG90_12910): ATP-dependent DNA helicase RecG [K03655; EC 5.6.2.4]
  priA (LAG90_11490): primosomal protein N' (replication factor Y) (superfamily II helicase) [K04066; EC 5.6.2.4]
  recR (LAG90_09895): recombination protein RecR [K06187]
  recJ (LAG90_14155): single-stranded-DNA-specific exonuclease [K07462; EC 3.1.-.-]

This pathway is Homologous recombination - Marinilongibacter aquaticus.
KEGG pathway maqa03440
Class: Genetic Information Processing > Replication and repair
